Type II secretion/Type IV pili in Luteithermobacter gelatinilyticus MEBiC09520

Genome GCF_005849285.1 (Alphaproteobacteria); 1 of 27 orthologous groups present.

- PilF, Type IV pilus assembly pilotin PilF, contains TPR repeats (COG3063): FE788_RS03105 (WP_168190238.1, 696 aa), FE788_RS05160 (WP_138379639.1, 941 aa), FE788_RS10045 (WP_138380513.1, 534 aa)
Not found in this genome: EpsS (COG6003), FimT (COG4970), GspC (COG3031), GspD (COG1450), GspE (COG2804), GspF (COG1459), GspL (COG4972), GspM (COG3166), GspN (COG6001), GspO (COG1989), GspO (COG2165), GspS (COG6002), ComE (COG4796), PulJ (COG4795), PilO (COG3167), FimV (COG3170), PilA (COG4969), PilE (COG4968), PilJ (COG6004), PilT (COG2805), PilV (COG4967), PilW (COG4966), PilX (COG4726), PilY1 (COG3419), PilX2 (COG6006), PilY2 (COG6005)
